Pathway: Inositol phosphate metabolism - Flammeovirga yaeyamensis
KEGG pathway fya00562
Organism: Flammeovirga yaeyamensis (Prokaryotes > Bacteria > Bacteroidota > Flammeovirga)
Projected from a reference pathway through KEGG orthologs, so not all of it need apply to this organism.
Class: Metabolism > Carbohydrate metabolism

## Reactions
1D-myo-Inositol 3-phosphate => myo-Inositol. 1D-myo-Inositol 3-phosphate + H2O <=> myo-Inositol + Orthophosphate (R01187, EC 3.1.3.25). Catalysed by myo-inositol-1(or 4)-monophosphatase: KMW28_14855.
Inositol 1-phosphate => myo-Inositol. Inositol 1-phosphate + H2O <=> myo-Inositol + Orthophosphate (R01185, EC 3.1.3.25). Catalysed by myo-inositol-1(or 4)-monophosphatase: KMW28_14855.
2-Deoxy-5-keto-D-gluconic acid 6-phosphate => Glycerone phosphate + 3-Oxopropanoate. 2-Deoxy-5-keto-D-gluconic acid 6-phosphate <=> 3-Oxopropanoate + Glycerone phosphate (R05378, EC 4.1.2.29). Catalysed by 6-phospho-5-dehydro-2-deoxy-D-gluconate aldolase: KMW28_18160.
Glycerone phosphate => D-Glyceraldehyde 3-phosphate. D-Glyceraldehyde 3-phosphate <=> Glycerone phosphate (R01015, EC 5.3.1.1). Catalysed by triosephosphate isomerase (TIM): tpiA (KMW28_20040).
myo-Inositol 4-phosphate => myo-Inositol. myo-Inositol 4-phosphate + H2O <=> myo-Inositol + Orthophosphate (R01186, EC 3.1.3.25). Catalysed by myo-inositol-1(or 4)-monophosphatase: KMW28_14855.
